# Rtl5
Organism: Rattus norvegicus (translated from human by orthology)
Evidence: text mining, prediction, high-throughput screens or automatic expansion of pathway diagrams; not curated as such by hand
Identifier: A0A8I6A865

Text-mined or predicted regulation:
1. Transcription factors without a cited paper, each regulates transcription of Rtl5: A0A8I5ZMQ8, Egr1, Prdm14 [PAZAR, DoRothEA confidence D]